phospholipid remodeling (phosphatidylcholine, yeast)

Organism: Rosa multiflora
Source: RmultifloraCyc enzyme list, placed on PMN pathways by enzyme name (computationally predicted pathway/genome database)

Reaction steps:
1. 1,2-dipalmitoyl-phosphatidylcholine + H2O => 1-16:0-2-lysophosphatidylcholine + palmitate + H+ (EC 3.1.1.4; RXN-15065)
   no enzyme is linked to this step in the database
   follows step 2
2. 1-16:0-2-lysophosphatidylcholine + palmitoyl-CoA <=> 1,2-dipalmitoyl-phosphatidylcholine + coenzyme A (EC 2.3.1.23; RXN-15066)
   no enzyme is linked to this step in the database
   follows step 3
3. a phosphatidylcholine + a 1,2-diacyl-sn-glycerol => a triacyl-sn-glycerol + a 2-lysophosphatidylcholine (EC 2.3.1.158; RXN-1641)
   enzyme: Phospholipid:diacylglycerol acyltransferase, encoded by RMU_SC0013803.1_G000015, RMU_CO8505711.1_G000001, RMU_SC0005297.1_G000033, RMU_SC0019070.1_G000001, RMU_SC0006198.1_G000006, RMU_SC0002193.1_G000017, RMU_SC0003306.1_G000008

Genes (7): RMU_SC0013803.1_G000015, RMU_CO8505711.1_G000001, RMU_SC0005297.1_G000033, RMU_SC0019070.1_G000001, RMU_SC0006198.1_G000006, RMU_SC0002193.1_G000017, RMU_SC0003306.1_G000008

Identifier: PWY-7416
Pathway class: Phosphatidylcholine Biosynthesis
Linked pathways: 1,2-dipalmitoyl-phosphatidylcholine -> phosphatidylcholine biosynthesis V
Evidence in the reference record: experimental
References: PMID 22345606, 14321173, 31173, 14413818, 17726007, 16339082, 22090344, 19608739, 7871882, 16135509, 16267052, 20332534, 9930410, 15588229

Summary (from the reference record of this pathway):
The homeostasis of glycerophospholipids constitutes an indispensable element for buildup, maintenance and component dynamics of cell membranes in all organisms. The many different phospholipid molecular species found in yeast basically vary in their composition of fatty acids esterified to the sn-1 and sn-2 position of a phosphorylated glycerol and a head group which can either be a choline, ethanolamine, L-serine, myo-inositol or the one phospholipid without a head group, i.e. phosphatidate (for example 1-18:1-2-18:1-phosphatidylethanolamine) [PMID 14321173, 22345606]. After the de novo synthesis of phospholipids in the Kennedy pathway (see diacylglycerol and triacylglycerol biosynthesis, phosphatidylcholine biosynthesis I) glycerophospholipids can be degraded (see triacylglycerol degradation, phospholipids degradation) and remodeled (this pathway; see also phospholipid remodeling (phosphatidylethanolamine) and phospholipid remodeling (phosphatidate)). The latter has been proposed by William E.M. Lands [PMID 14413818] who describes in the eponymous 'Lands cycle' a de-acylation-re-acylation process of phospholipids typically characterized by saturated acyl chains at the sn-1 and unsaturated acyl chains at the sn-2 position [PMID 7871882].

This remodeling process starts with the de-acylation at the sn-2 position of phospholipids catalyzed by phospholipases (e.g. phospholipase A2) generating the corresponding lyso-phospholipids. The resulting lyso-phospholipids represent the substrates for acyl-CoA dependent lyso-phospholipid acyltransferases or phospholipid transacylases which can re-acylate the sn-2 position. Generally, the Lands cycle constitutes an exchange of fatty acids at the sn-2 position which is an substantial factor in the maintenance of the homeostasis of phospholipids [PMID 17010666]. This de- and re-acylation process translates into many physiological functions, for example increasing membrane fluidity through a higher percentage of unsaturated acyl chains, re-esterification of exogenous lyso-phospholipids [PMID 17726007], buffering excess toxic fatty acids [PMID 22090344, 19608739] and maintenance of the intrinsic membrane curvature necessary to preserve membrane integrity [PMID 16339082, 31173].

In the phosphatidylcholine remodeling pathway the de-acylation of 1,2-dipalmitoyl-phosphatidylcholine is catalyzed by the phospholipase A2 activity of the triacylglycerol lipase TGL4p [PMID 16135509, 16267052, 20332534] whereas the re-acylation of 1-16:0-2-lysophosphatidylcholine is carried out by the acyl-CoA dependent lyso-phosphatidylcholine acyltransferase (TAZ1p) [PMID 9930410, 15588229]. Phosphatidylcholine (PC) is a very dominant phospholipid species in membranes of most eukaryotic organisms [PMID 17010666] and as such its homeostasis must be under a very tight control to ensure the proper functioning of cell membranes [PMID 16339082].
